One subsystem of EMBL GEMs Anaeroarcus burkinensis DSM 6283, a genome-scale metabolic model of Anaeroarcus burkinensis DSM 6283: 19 reactions and 4 genes.
The model file names no subsystems; reactions are grouped by the subsystem or pathway that their identifiers have in BiGG, VMH, KEGG or MetaCyc, so a group may be only a fragment of its pathway.

1. 1,3-propanediol transporter via diffusion (extracellular to periplasm)
   1,3-Propanediol [extracellular space] <=> 1,3-Propanediol [periplasm]

2. Ketogluconate transport via diffusion  extracellular to periplasm
   2-Dehydro-D-gluconate [extracellular space] <=> 2-Dehydro-D-gluconate [periplasm]

3. 3-methylbutanoic acid transport via diffusion (extracellular to periplasm)
   3-Methylbutanoic acid [extracellular space] <=> 3-Methylbutanoic acid [periplasm]
   Genes: WP_027937965.1

4. 4-hydroxybenzaldehyde transport via diffusion (extracellular to periplasm)
   4-Hydroxybenzaldehyde [extracellular space] <=> 4-Hydroxybenzaldehyde [periplasm]
   Genes: WP_027937965.1

5. Arsenate transporter (extracellular to periplasm)
   Arsenate [extracellular space] <=> Arsenate [periplasm]
   Genes: WP_027937965.1

6. Benzaldehyde transport via diffusion (Extra-organism to periplasm)
   Benzaldehyde [periplasm] <=> Benzaldehyde [extracellular space]
   Genes: WP_027937965.1

7. Benzoate transport via diffusion (extracellular to periplasm)
   Benzoate [extracellular space] <=> Benzoate [periplasm]
   Genes: WP_027937965.1

8. Fe-enterobactin transport via ton system (extracellular)
   Fe-enterobactin [extracellular space] + H+ [periplasm] => H+ [cytosol] + Fe-enterobactin [periplasm]

9. Guanine transport via diffusion (extracellular to periplasm)
   Guanine [extracellular space] <=> Guanine [periplasm]
   Genes: WP_027937965.1

10. 4-hydroxyphenylacetate transport via diffusion (extracellular to periplasm)
   4-Hydroxyphenylacetate [extracellular space] <=> 4-Hydroxyphenylacetate [periplasm]

11. KDO(2)-lipid IV A transport via vector (periplasm to extracellular)
   KDO(2)-lipid IV(A) [periplasm] => KDO(2)-lipid IV(A) [extracellular space]

12. Nitrogen exchange, diffusion (extra-organism to periplasm)
   Nitrogen [extracellular space] <=> Nitrogen [periplasm]
   Genes: WP_027937965.1

13. Oxalate:Formate antiporter (extracellular to periplasm)
   Oxalate [extracellular space] <=> Oxalate [periplasm]
   Genes: WP_027937965.1

14. Protoheme transport irreversible out via diffusion (periplasm to extracellular)
   Protoheme [periplasm] => Protoheme [extracellular space]

15. Toluene  outer membrane porin transport
   Toluene [extracellular space] <=> Toluene [periplasm]
   Genes: WP_027937965.1

16. Novobiocin transport via diffusion (extracellular to periplasm)
   Novobiocin [extracellular space] <=> Novobiocin [periplasm]
   Genes: none (spontaneous)

17. Novobiocin transport via TolC system
   H+ [periplasm] + Novobiocin [periplasm] => H+ [cytosol] + Novobiocin [extracellular space]
   Genes: WP_027937904.1 and WP_027937906.1 and WP_027938490.1

18. Rifampin transport via diffusion (extracellular to periplasm)
   Rifampin [extracellular space] <=> Rifampin [periplasm]
   Genes: none (spontaneous)

19. Rifampin transport via TolC system
   H+ [periplasm] + Rifampin [periplasm] => H+ [cytosol] + Rifampin [extracellular space]
   Genes: WP_027937904.1 and WP_027937906.1 and WP_027938490.1

Genes: WP_027937965.1, WP_027937904.1, WP_027937906.1, WP_027938490.1

Subsystem: Transport, Outer Membrane